Riboflavin biosynthesis in Nocardia arthritidis

Class: Cofactor biosynthesis. Proteins placed by automatic annotation (unreviewed entries).

Sub-pathway: 2-hydroxy-3-oxobutyl phosphate from D-ribulose 5-phosphate
Step 1 of 1: 3,4-dihydroxy-2-butanone-4-phosphate synthase (EC 4.1.99.12); GTP cyclohydrolase II (EC 3.5.4.25). Genes: ribBA (F5544_27765, A0A6G9YK39)
  D-ribulose 5-phosphate = (2S)-2-hydroxy-3-oxobutyl phosphate + formate + H(+) [RHEA:18457]
  GTP + 4 H2O = 2,5-diamino-6-hydroxy-4-(5-phosphoribosylamino)-pyrimidine + formate + 2 phosphate + 3 H(+) [RHEA:23704]

Sub-pathway: 5-amino-6-(D-ribitylamino)uracil from GTP
Step 1 of 4: GTP cyclohydrolase II (EC 3.5.4.25). Genes: ribA (F5544_22465, A0A6G9YGD8)
  GTP + 4 H2O = 2,5-diamino-6-hydroxy-4-(5-phosphoribosylamino)-pyrimidine + formate + 2 phosphate + 3 H(+) [RHEA:23704]

Sub-pathway: riboflavin from 2-hydroxy-3-oxobutyl phosphate and 5-amino-6-(D-ribitylamino)uracil
Step 1 of 2: 6,7-dimethyl-8-ribityllumazine synthase (EC 2.5.1.78). Genes: ribH (F5544_09390, A0A6G9Y9C7), ribH (F5544_27760, A0A6G9YJC1)
  (2S)-2-hydroxy-3-oxobutyl phosphate + 5-amino-6-(D-ribitylamino)uracil = 6,7-dimethyl-8-(1-D-ribityl)lumazine + phosphate + 2 H2O + H(+) [RHEA:26152]
